Organism: Saccharopolyspora phatthalungensis. Proteins placed by automatic annotation (unreviewed entries).

Sub-pathway: iminoaspartate from L-aspartate (oxidase route)
Step 1 of 1: L-aspartate oxidase (EC 1.4.3.16). Genes: BJ970_003276 (A0A840PZN9)
  L-aspartate + O2 = iminosuccinate + H2O2 [RHEA:25876]

Sub-pathway: nicotinate D-ribonucleotide from nicotinate
Step 1 of 1: nicotinate phosphoribosyltransferase (EC 6.3.4.21). Genes: BJ970_000793 (A0A840Q3H7), BJ970_005055 (A0A840QCF8)
  5-phospho-alpha-D-ribose 1-diphosphate + nicotinate + ATP + H2O = nicotinate beta-D-ribonucleotide + ADP + phosphate + diphosphate [RHEA:36163]

Sub-pathway: quinolinate from iminoaspartate
Step 1 of 1: quinolinate synthase (EC 2.5.1.72). Genes: nadA (BJ970_003275, A0A840Q7N5)
  iminosuccinate + dihydroxyacetone phosphate = quinolinate + phosphate + 2 H2O + H(+) [RHEA:25888]

Sub-pathway: nicotinate D-ribonucleotide from quinolinate
Step 1 of 1: nicotinate-nucleotide diphosphorylase (carboxylating) (EC 2.4.2.19). Genes: BJ970_003277 (A0A840QF90)
  nicotinate beta-D-ribonucleotide + CO2 + diphosphate = quinolinate + 5-phospho-alpha-D-ribose 1-diphosphate + 2 H(+) [RHEA:12733]

Sub-pathway: deamido-NAD(+) from nicotinate D-ribonucleotide
Step 1 of 1: nicotinate-nucleotide adenylyltransferase (EC 2.7.7.18). Genes: nadD (BJ970_000569, A0A840Q3T3)
  nicotinate beta-D-ribonucleotide + ATP + H(+) = deamido-NAD(+) + diphosphate [RHEA:22860]

Sub-pathway: NAD(+) from deamido-NAD(+) (L-Gln route)
Step 1 of 1: NAD(+) synthase (glutamine-hydrolyzing) (EC 6.3.5.1). Genes: nadE (BJ970_003707, A0A840QG96), nadE (BJ970_007579, A0A840QK70)
  deamido-NAD(+) + L-glutamine + ATP + H2O = L-glutamate + AMP + diphosphate + NAD(+) + H(+) [RHEA:24384]

Pathway: NAD(+) biosynthesis (cofactor biosynthesis) in Saccharopolyspora phatthalungensis.
